Organism: Gemmobacter megaterium. Proteins placed by automatic annotation (unreviewed entries).

Member: acyl phosphate:glycerol-3-phosphate acyltransferase (EC 2.3.1.275). Genes: plsY (SAMN05421774_10744, A0A1N7Q3X2)
  an acyl phosphate + sn-glycerol 3-phosphate = a 1-acyl-sn-glycero-3-phosphate + phosphate [RHEA:34075]
Member: phosphate acyltransferase (EC 2.3.1.274). Genes: plsX (SAMN05421774_102282, A0A1N7LZ61)
  a fatty acyl-[ACP] + phosphate = an acyl phosphate + holo-[ACP] [RHEA:42292]

Pathway: phospholipid metabolism (lipid metabolism) in Gemmobacter megaterium.
